AGORA2 Clostridium fimetarium DSM 9179: Vitamin B2 metabolism
Organism: Clostridium fimetarium DSM 9179
10 reactions and 12 genes.

reaction | equation | compartment | EC | gene rule | PMID
3,4-Dihydroxy-2-butanone-4-phosphate synthase | D-ribulose 5-phosphate(2-) => 3,4-dihydroxy-2-butanone 4-phosphate + Formate + H+ | cytosol | 4.1.99.12 | BMY18_RS03375 and BMY18_RS03375 | -
riboflavin synthase | 4-(1-D-Ribitylamino)-5-aminouracil + 3,4-dihydroxy-2-butanone 4-phosphate => 6,7-Dimethyl-8-(1-D-ribityl)lumazine + 2 H2O + phosphate | cytosol | 2.5.1.9 | BMY18_RS03380 | -
riboflavin synthase | 2 6,7-Dimethyl-8-(1-D-ribityl)lumazine => 4-(1-D-Ribitylamino)-5-aminouracil + Riboflavin | cytosol | 2.5.1.9 | BMY18_RS03370 | -
Riboflavin Kinase | ATP + Riboflavin => ADP + FMN + H+ | cytosol | 2.7.1.26 | BMY18_RS04185 and BMY18_RS04185 | -
FMN Adenylyltransferase | ATP + FMN + H+ => FAD + Diphosphate | cytosol | 2.7.7.2 | BMY18_RS04185 and BMY18_RS04185 | -
GTP cyclohydrolase II | GTP + 3 H2O => 2,5-Diamino-6-hydroxy-4-(5-phosphoribosylamino)-pyrimidine + Formate + 2 H+ + Diphosphate | cytosol | 3.5.4.25 | BMY18_RS03375 | -
diaminohydroxyphosphoribosylaminopyrimidine deaminase | 2,5-Diamino-6-hydroxy-4-(5-phosphoribosylamino)-pyrimidine + H2O + H+ => 5-Amino-6-(5-phosphoribosylamino)uracil + Ammonium | cytosol | 3.5.4.26 | BMY18_RS03365 and BMY18_RS03365 | -
5-amino-6-(5-phosphoribosylamino)uracil reductase | 5-Amino-6-(5-phosphoribosylamino)uracil + H+ + NADPH => 5-Amino-6-(5-phosphoribitylamino)uracil + NADP+ | cytosol | 1.1.1.193 | BMY18_RS03365 | -
GTP diphosphokinase | ATP + GTP => AMP + Guanosine 3-diphosphate 5-triphosphate + H+ | cytosol | 2.7.6.5 | BMY18_RS10600 or (BMY18_RS11325 or BMY18_RS16865 or BMY18_RS14145) | -
5-Nucleotidase (dTMP) | H2O + NMN => phosphate + N-Ribosylnicotinamide | cytosol | 3.1.3.35, 3.1.3.5, 3.1.3.89 | BMY18_RS07335 or BMY18_RS06710 or BMY18_RS07895 | -